One subsystem of AGORA2 Klebsiella michiganensis M1, a genome-scale metabolic model of Klebsiella michiganensis M1, version 2.01: 21 reactions and 17 genes.
Reactions are grouped by the subsystem they have in other AGORA2 strains.

1. 4-amino-4-deoxychorismate synthase, EC 2.6.1.85
   chorismate + L-glutamine -> 4-amino-4-deoxychorismate + L-glutamate  (cytoplasm)
   Genes: Klebsiella_michiganensis_M1__.RAST.CDS.631 or Klebsiella_michiganensis_M1__.RAST.CDS.3382 or Klebsiella_michiganensis_M1__.RAST.CDS.4502

2. 4-aminobenzoate synthase, EC 4.1.3.38
   4-amino-4-deoxychorismate -> 4-Aminobenzoate + proton + Pyruvate  (cytoplasm)
   Genes: Klebsiella_michiganensis_M1__.RAST.CDS.3218

3. dihydropteroate synthase, EC 2.5.1.15
   2-Amino-4-hydroxy-6-hydroxymethyl-7,8-dihydropteridine + 4-Aminobenzoate -> Dihydropteroate + Water  (cytoplasm)
   Genes: Klebsiella_michiganensis_M1__.RAST.CDS.462

4. dihydrofolate synthase, EC 6.3.2.12
   ATP + Dihydropteroate + L-glutamate -> ADP + 7,8-Dihydrofolate + proton + hydrogenphosphate  (cytoplasm)
   Genes: Klebsiella_michiganensis_M1__.RAST.CDS.5069 and Klebsiella_michiganensis_M1__.RAST.CDS.5069

5. dihydrofolate reductase, EC 1.5.1.3
   7,8-Dihydrofolate + Nicotinamide adenine dinucleotide phosphate <-> Folate + Nicotinamide adenine dinucleotide phosphate - reduced  (cytoplasm)
   Genes: Klebsiella_michiganensis_M1__.RAST.CDS.4125 or Klebsiella_michiganensis_M1__.RAST.CDS.3584 or Klebsiella_michiganensis_M1__.RAST.CDS.1907

6. Dihydrofolate Reductase, EC 1.5.1.3
   7,8-Dihydrofolate + proton + Nicotinamide adenine dinucleotide phosphate - reduced <-> Nicotinamide adenine dinucleotide phosphate + 5,6,7,8-Tetrahydrofolate  (cytoplasm)
   Genes: Klebsiella_michiganensis_M1__.RAST.CDS.4125 or Klebsiella_michiganensis_M1__.RAST.CDS.1907 or Klebsiella_michiganensis_M1__.RAST.CDS.3584

7. TetrahydrofolateL-glutamate gamma-ligase (ADP-forming), EC 6.3.2.17
   ATP + L-glutamate + 5,6,7,8-Tetrahydrofolate -> ADP + proton + hydrogenphosphate + Tetrahydrofolyl-[Glu](2)  (cytoplasm)
   Genes: Klebsiella_michiganensis_M1__.RAST.CDS.5069 and Klebsiella_michiganensis_M1__.RAST.CDS.5069

8. dihydropteroate synthase, EC 2.5.1.15
   2-Amino-4-hydroxy-6-hydroxymethyl-7,8-dihydropteridine diphosphate + 4-Aminobenzoate -> Dihydropteroate + Diphosphate  (cytoplasm)
   Genes: Klebsiella_michiganensis_M1__.RAST.CDS.462

9. Folylpolyglutamate Synthetase (10Fthf), EC 6.3.2.17
   10-Formyltetrahydrofolate + ATP + 4 L-glutamate -> 10-formyltetrahydrofolate-[Glu](5) + ADP + 3 Water + proton + hydrogenphosphate  (cytoplasm)
   Genes: Klebsiella_michiganensis_M1__.RAST.CDS.5069 and Klebsiella_michiganensis_M1__.RAST.CDS.5069

10. alkaline phosphatase (Dihydroneopterin), EC 3.1.3.1
   7,8-dihydroneopterin 3-triphosphate(4-) + 3 Water -> Dihydroneopterin + 2 proton + 3 hydrogenphosphate  (cytoplasm)
   Genes: Klebsiella_michiganensis_M1__.RAST.CDS.2261

11. dihydroneopterin aldolase, EC 4.1.2.25
   Dihydroneopterin -> 2-Amino-4-hydroxy-6-hydroxymethyl-7,8-dihydropteridine + glycolaldehyde  (cytoplasm)
   Genes: Klebsiella_michiganensis_M1__.RAST.CDS.345

12. 2-amino-4-hydroxy-6-hydroxymethyldihydropteridine diphosphokinase, EC 2.7.6.3
   2-Amino-4-hydroxy-6-hydroxymethyl-7,8-dihydropteridine + ATP -> 2-Amino-4-hydroxy-6-hydroxymethyl-7,8-dihydropteridine diphosphate + AMP + proton  (cytoplasm)
   Genes: Klebsiella_michiganensis_M1__.RAST.CDS.2019

13. 5-Formethyltetrahydrofolate Cyclo-Ligase, EC 6.3.3.2
   5-formyltetrahydrofolate(2-) + ATP -> ADP + 5,10-Methenyltetrahydrofolate + hydrogenphosphate  (cytoplasm)
   Genes: Klebsiella_michiganensis_M1__.RAST.CDS.181

14. Methenyltetrahydrofolate Cyclohydrolase, EC 3.5.4.9
   Water + 5,10-Methenyltetrahydrofolate <-> 10-Formyltetrahydrofolate + proton  (cytoplasm)
   Genes: Klebsiella_michiganensis_M1__.RAST.CDS.2430 and Klebsiella_michiganensis_M1__.RAST.CDS.2430

15. formyltetrahydrofolate deformylase, EC 3.5.1.10
   10-Formyltetrahydrofolate + Water -> Formate + proton + 5,6,7,8-Tetrahydrofolate  (cytoplasm)
   Genes: Klebsiella_michiganensis_M1__.RAST.CDS.4382

16. Methylenetetrahydrofolate Dehydrogenase (NADP), EC 1.5.1.5
   5,10-Methylenetetrahydrofolate + Nicotinamide adenine dinucleotide phosphate <-> 5,10-Methenyltetrahydrofolate + Nicotinamide adenine dinucleotide phosphate - reduced  (cytoplasm)
   Genes: Klebsiella_michiganensis_M1__.RAST.CDS.2430 and Klebsiella_michiganensis_M1__.RAST.CDS.2430

17. methylenetetrahydrofolate reductase NADPH2, EC 1.5.1.20
   5-Methyltetrahydrofolate + Nicotinamide adenine dinucleotide phosphate <-> 2 proton + 5,10-Methylenetetrahydrofolate + Nicotinamide adenine dinucleotide phosphate - reduced  (cytoplasm)
   Genes: Klebsiella_michiganensis_M1__.RAST.CDS.1206

18. GTP 7, 8-8, 9-Dihydrolase, EC 3.5.4.16
   GTP + Water -> Formamidopyrimidine nucleoside triphosphate  (cytoplasm)
   Genes: Klebsiella_michiganensis_M1__.RAST.CDS.4900

19. Formamidopyrimidine Nucleoside Triphosphate 7, 8-8, 9-Dihydrolase, EC 3.5.4.16
   Formamidopyrimidine nucleoside triphosphate + Water -> 2,5-Diaminopyrimidine nucleoside triphosphate + Formate + proton  (cytoplasm)
   Genes: Klebsiella_michiganensis_M1__.RAST.CDS.4900

20. GTP 7, 8-8, 9-Dihydrolase, EC 3.5.4.16
   2,5-Diaminopyrimidine nucleoside triphosphate -> 2,5-Diamino-6-(5-triphosphoryl-3,4-trihydroxy-2-oxopentyl)- amino-4-oxopyrimidine  (cytoplasm)
   Genes: Klebsiella_michiganensis_M1__.RAST.CDS.4900

21. 2-Amino-4-Hydroxy-6- (Erythro-1, 2, 3-Trihydroxypropyl) Dihydropteridine Triphosphate 7, 8-8, 9-Dihydrolase, EC 3.5.4.16
   7,8-dihydroneopterin 3-triphosphate(4-) + Water -> 2,5-Diamino-6-(5-triphosphoryl-3,4-trihydroxy-2-oxopentyl)- amino-4-oxopyrimidine  (cytoplasm)
   Genes: Klebsiella_michiganensis_M1__.RAST.CDS.4900

Genes: Klebsiella_michiganensis_M1__.RAST.CDS.3218, Klebsiella_michiganensis_M1__.RAST.CDS.631, Klebsiella_michiganensis_M1__.RAST.CDS.3382, Klebsiella_michiganensis_M1__.RAST.CDS.4502, Klebsiella_michiganensis_M1__.RAST.CDS.2261, Klebsiella_michiganensis_M1__.RAST.CDS.4125, Klebsiella_michiganensis_M1__.RAST.CDS.3584, Klebsiella_michiganensis_M1__.RAST.CDS.1907, Klebsiella_michiganensis_M1__.RAST.CDS.5069, Klebsiella_michiganensis_M1__.RAST.CDS.345, Klebsiella_michiganensis_M1__.RAST.CDS.462, Klebsiella_michiganensis_M1__.RAST.CDS.181, Klebsiella_michiganensis_M1__.RAST.CDS.4382, Klebsiella_michiganensis_M1__.RAST.CDS.2019, Klebsiella_michiganensis_M1__.RAST.CDS.1206, Klebsiella_michiganensis_M1__.RAST.CDS.2430, Klebsiella_michiganensis_M1__.RAST.CDS.4900

Subsystem: Folate metabolism